# Aminoacyl-tRNA biosynthesis - Sphingobacterium psychroaquaticum
KEGG pathway spsc00970
Organism: Sphingobacterium psychroaquaticum (Prokaryotes > Bacteria > Bacteroidota > Sphingobacterium)
Projected from a reference pathway through KEGG orthologs, so not all of it need apply to this organism.
Class: Genetic Information Processing > Translation

## Reactions
* L-Tyrosine => L-Tyrosyl-tRNA(Tyr). ATP + L-Tyrosine + tRNA(Tyr) <=> AMP + Diphosphate + L-Tyrosyl-tRNA(Tyr) (R02918, EC 6.1.1.1). Catalysed by tyrosyl-tRNA synthetase: E2P86_02825, E2P86_07675.
* L-Alanine => L-Alanyl-tRNA. ATP + L-Alanine + tRNA(Ala) <=> AMP + Diphosphate + L-Alanyl-tRNA (R03038, EC 6.1.1.7). Catalysed by alanyl-tRNA synthetase: alaS (E2P86_03570).
* L-Arginine => L-Arginyl-tRNA(Arg). ATP + L-Arginine + tRNA(Arg) <=> AMP + Diphosphate + L-Arginyl-tRNA(Arg) (R03646, EC 6.1.1.19). Catalysed by arginyl-tRNA synthetase: E2P86_12005.
* L-Asparagine => L-Asparaginyl-tRNA(Asn). ATP + L-Asparagine + tRNA(Asn) <=> AMP + Diphosphate + L-Asparaginyl-tRNA(Asn) (R03648, EC 6.1.1.22). Catalysed by asparaginyl-tRNA synthetase: asnS (E2P86_15180).
* L-Cysteine => L-Cysteinyl-tRNA(Cys). ATP + L-Cysteine + tRNA(Cys) <=> AMP + Diphosphate + L-Cysteinyl-tRNA(Cys) (R03650, EC 6.1.1.16). Catalysed by cysteinyl-tRNA synthetase: E2P86_14750.
* L-Glutamine => Glutaminyl-tRNA. ATP + L-Glutamine + tRNA(Gln) <=> AMP + Diphosphate + Glutaminyl-tRNA (R03652, EC 6.1.1.18). Catalysed by glutaminyl-tRNA synthetase: E2P86_17185.
* Glycine => Glycyl-tRNA(Gly). ATP + Glycine + tRNA(Gly) <=> AMP + Diphosphate + Glycyl-tRNA(Gly) (R03654, EC 6.1.1.14). Catalysed by glycyl-tRNA synthetase: E2P86_01490.
* L-Histidine => L-Histidyl-tRNA(His). ATP + L-Histidine + tRNA(His) <=> AMP + Diphosphate + L-Histidyl-tRNA(His) (R03655, EC 6.1.1.21). Catalysed by histidyl-tRNA synthetase: E2P86_02015.
* L-Isoleucine => L-Isoleucyl-tRNA(Ile). ATP + L-Isoleucine + tRNA(Ile) <=> AMP + Diphosphate + L-Isoleucyl-tRNA(Ile) (R03656, EC 6.1.1.5). Catalysed by isoleucyl-tRNA synthetase: E2P86_14930.
* L-Leucine => L-Leucyl-tRNA. ATP + L-Leucine + tRNA(Leu) <=> AMP + Diphosphate + L-Leucyl-tRNA (R03657, EC 6.1.1.4). Catalysed by leucyl-tRNA synthetase: E2P86_07655.
* L-Lysine => L-Lysyl-tRNA. ATP + L-Lysine + tRNA(Lys) <=> AMP + Diphosphate + L-Lysyl-tRNA (R03658, EC 6.1.1.6). Catalysed by lysyl-tRNA synthetase, class II: lysS (E2P86_06775).
* L-Methionine => L-Methionyl-tRNA. ATP + L-Methionine + tRNA(Met) <=> AMP + Diphosphate + L-Methionyl-tRNA (R03659, EC 6.1.1.10). Catalysed by methionyl-tRNA synthetase: metG (E2P86_15340).
* L-Methionyl-tRNA + 10-Formyltetrahydrofolate <=> Tetrahydrofolate + N-Formylmethionyl-tRNA (R03940, EC 2.1.2.9). Catalysed by methionyl-tRNA formyltransferase: E2P86_10550.
* L-Phenylalanine => L-Phenylalanyl-tRNA(Phe). ATP + L-Phenylalanine + tRNA(Phe) <=> AMP + Diphosphate + L-Phenylalanyl-tRNA(Phe) (R03660, EC 6.1.1.20). Catalysed by phenylalanyl-tRNA synthetase alpha chain: pheS (E2P86_16505); phenylalanyl-tRNA synthetase beta chain: E2P86_11290.
* L-Proline => L-Prolyl-tRNA(Pro). ATP + L-Proline + tRNA(Pro) <=> AMP + Diphosphate + L-Prolyl-tRNA(Pro) (R03661, EC 6.1.1.15). Catalysed by prolyl-tRNA synthetase: E2P86_12705.
* L-Serine => L-Seryl-tRNA(Ser). ATP + L-Serine + tRNA(Ser) <=> AMP + Diphosphate + L-Seryl-tRNA(Ser) (R03662, EC 6.1.1.11). Catalysed by seryl-tRNA synthetase: serS (E2P86_02875).
* L-Threonine => L-Threonyl-tRNA(Thr). ATP + L-Threonine + tRNA(Thr) <=> AMP + Diphosphate + L-Threonyl-tRNA(Thr) (R03663, EC 6.1.1.3). Catalysed by threonyl-tRNA synthetase: thrS (E2P86_12875).
* L-Tryptophan => L-Tryptophanyl-tRNA(Trp). ATP + L-Tryptophan + tRNA(Trp) <=> AMP + Diphosphate + L-Tryptophanyl-tRNA(Trp) (R03664, EC 6.1.1.2). Catalysed by tryptophanyl-tRNA synthetase: trpS (E2P86_09860).
* L-Valine => L-Valyl-tRNA(Val). ATP + L-Valine + tRNA(Val) <=> AMP + Diphosphate + L-Valyl-tRNA(Val) (R03665, EC 6.1.1.9). Catalysed by valyl-tRNA synthetase: E2P86_13265.
* L-Aspartate => L-Aspartyl-tRNA(Asp). tRNA(Asp) + L-Aspartate + ATP <=> L-Aspartyl-tRNA(Asp) + Diphosphate + AMP (R05577, EC 6.1.1.12). Catalysed by aspartyl-tRNA synthetase: aspS (E2P86_14220).
* L-Glutamate => L-Glutamyl-tRNA(Glu). tRNA(Glu) + L-Glutamate + ATP <=> L-Glutamyl-tRNA(Glu) + Diphosphate + AMP (R05578, EC 6.1.1.17). Catalysed by glutamyl-tRNA synthetase: E2P86_00800.
* L-Serine => L-Seryl-tRNA(Sec). ATP + L-Serine + tRNA(Sec) <=> AMP + Diphosphate + L-Seryl-tRNA(Sec) (R08218, EC 6.1.1.11). Catalysed by seryl-tRNA synthetase: serS.

## Other genes on the map
* E2P86_00135: tRNA-Ala [K14218]
* E2P86_00160: tRNA-Ala [K14218]
* E2P86_01455: tRNA-Ala [K14218]
* E2P86_15255: tRNA-Ala [K14218]
* E2P86_06730: tRNA-Ala [K14218]
* E2P86_14060: tRNA-Ala [K14218]
* E2P86_04535: tRNA-Ala [K14218]
* E2P86_17870: tRNA-Arg [K14219]
* E2P86_10655: tRNA-Arg [K14219]
* E2P86_12030: tRNA-Arg [K14219]
* E2P86_09585: tRNA-Arg [K14219]
* E2P86_10600: tRNA-Arg [K14219]
* E2P86_13835: tRNA-Asn [K14220]
* E2P86_13870: tRNA-Asn [K14220]
* E2P86_15905: tRNA-Asp [K14221]
* E2P86_15910: tRNA-Asp [K14221]
* E2P86_15900: tRNA-Asp [K14221]
* E2P86_03715: tRNA-Cys [K14222]
* E2P86_05120: tRNA-Cys [K14222]
* E2P86_04745: tRNA-Gln [K14223]
* E2P86_04750: tRNA-Gln [K14223]
* E2P86_16250: tRNA-Glu [K14224]
* E2P86_00885: tRNA-Glu [K14224]
* E2P86_02710: tRNA-Gly [K14225]
* E2P86_10310: tRNA-Gly [K14225]
* E2P86_10365: tRNA-Gly [K14225]
* E2P86_16910: tRNA-Gly [K14225]
* E2P86_10450: tRNA-His [K14226]
* E2P86_01450: tRNA-Ile [K14227]
* E2P86_00130: tRNA-Ile [K14227]
* E2P86_04530: tRNA-Ile [K14227]
* E2P86_00155: tRNA-Ile [K14227]
* E2P86_14065: tRNA-Ile [K14227]
* E2P86_15260: tRNA-Ile [K14227]
* E2P86_03610: tRNA-Leu [K14228]
* E2P86_04680: tRNA-Leu [K14228]
* E2P86_13780: tRNA-Leu [K14228]
* E2P86_10370: tRNA-Leu [K14228]
* E2P86_10315: tRNA-Leu [K14228]
* E2P86_17720: tRNA-Lys [K14229]
* E2P86_12445: tRNA-Lys [K14229]
* E2P86_10850: tRNA-Lys [K14229]
* E2P86_04110: tRNA-Met [K14230]
* E2P86_11785: tRNA-Met [K14230]
* E2P86_14775: tRNA-Met [K14230]
* E2P86_14780: tRNA-Met [K14230]
* E2P86_14785: tRNA-Met [K14230]
* E2P86_06840: tRNA-Phe [K14231]
* E2P86_08610: tRNA-Phe [K14231]
* E2P86_06845: tRNA-Phe [K14231]
* E2P86_04950: tRNA-Pro [K14232]
* E2P86_03805: tRNA-Pro [K14232]
* E2P86_07130: tRNA-Ser [K14233]
* E2P86_09625: tRNA-Ser [K14233]
* E2P86_07730: tRNA-Ser [K14233]
* E2P86_09560: tRNA-Ser [K14233]
* E2P86_02700: tRNA-Thr [K14234]
* E2P86_02715: tRNA-Thr [K14234]
* E2P86_09800: tRNA-Thr [K14234]
* E2P86_02725: tRNA-Trp [K14235]
* E2P86_02705: tRNA-Tyr [K14236]
* E2P86_00670: tRNA-Val [K14237]
* E2P86_00675: tRNA-Val [K14237]
* E2P86_00665: tRNA-Val [K14237]
